Organism: Moritella marina ATCC 15381. Proteins placed by automatic annotation (unreviewed entries).

Sub-pathway: adenosylcobalamin from cob(II)yrinate a,c-diamide
Step 2 of 7: corrinoid adenosyltransferase (EC 2.5.1.17). Genes: cobO (FR932_17110, A0A5J6WPW4)
  2 cob(II)yrinate a,c diamide + reduced [electron-transfer flavoprotein] + 2 ATP = 2 adenosylcob(III)yrinate a,c-diamide + 2 triphosphate + oxidized [electron-transfer flavoprotein] + 3 H(+) [RHEA:11528]
  2 cob(II)alamin + reduced [electron-transfer flavoprotein] + 2 ATP = 2 adenosylcob(III)alamin + 2 triphosphate + oxidized [electron-transfer flavoprotein] + 3 H(+) [RHEA:28671]

Not placed at a step:
Other members. Genes: cobQ (FR932_01550, A0A5J6WFC9), FR932_01010 (A0A5J6WJE3)

Pathway: adenosylcobalamin biosynthesis (cofactor biosynthesis) in Moritella marina ATCC 15381.
